2509433.3 (emmamglass/ProbioticsAndWomensHealth): Tryptophan metabolism
Organism: Senegalimassilia faecalis
3 reactions and 6 genes.
The model file names no subsystems; reactions are grouped by the subsystem or pathway that their identifiers have in BiGG, VMH, KEGG or MetaCyc, so a group may be only a fragment of its pathway.
The model names genes by KEGG entries, such as ele:Elen_2995. These are probably homologs, not this organism's own genes.

reaction | equation | compartment | EC | gene rule | PMID
rxn38702_c: Indole Acetamide Hydrolase | Indole-3-acetamide + H2O => Indoleacetate + NH3 | cytosol | 3.5.1.4 | ele:Elen_2995 or lagg:B0E33_10030 or ele:Elen_2928 | -
rxn03003_c: 2-Amino-3-carboxymuconate semialdehyde carboxy-lyase | 2-Amino-3-carboxymuconate semialdehyde + H+ => 2-Aminomuconate semialdehyde + CO2 | cytosol | 4.1.1.45 | wma:WM2015_2128 | -
rxn02743_c: 2-Aminomuconate Aminohydrolase | o-Aminomuconate + H2O => 4-Oxalocrotonate + NH3 | cytosol | 3.5.99.5 | dja:HY57_09320 or pmad:BAY61_16760 | -

Genes: ele:Elen_2995, lagg:B0E33_10030, ele:Elen_2928, wma:WM2015_2128, dja:HY57_09320, pmad:BAY61_16760